Ribosome 30S subunit in Ponticoccus alexandrii C31

Genome GCF_016806125.1 (Alphaproteobacteria); 21 of 21 orthologous groups present.

- RpsA, Ribosomal protein S1 (COG0539): GQA70_RS17350 (WP_031322058.1, 558 aa)
- RpsB, Ribosomal protein S2 (COG0052): GQA70_RS09675 (WP_023848078.1, 256 aa)
- RpsC, Ribosomal protein S3 (COG0092): GQA70_RS17095 (WP_023850997.1, 240 aa)
- RpsD, Ribosomal protein S4 or related protein (COG0522): GQA70_RS16455 (WP_023848110.1, 206 aa)
- RpsE, Ribosomal protein S5 (COG0098): GQA70_RS17025 (WP_023851012.1, 192 aa)
- RpsF, Ribosomal protein S6 (COG0360): GQA70_RS07960 (WP_023850237.1, 123 aa)
- RpsG, Ribosomal protein S7 (COG0049): GQA70_RS17145 (WP_023850989.1, 156 aa)
- RpsH, Ribosomal protein S8 (COG0096): GQA70_RS17040 (WP_023851009.1, 130 aa)
- RpsI, Ribosomal protein S9 (COG0103): GQA70_RS10340 (WP_023850571.1, 162 aa)
- RpsJ, Ribosomal protein S10 (COG0051): GQA70_RS17165 (WP_023849092.1, 101 aa)
- RpsK, Ribosomal protein S11 (COG0100): GQA70_RS16980 (WP_023851023.1, 131 aa)
- RpsL, Ribosomal protein S12 (COG0048): GQA70_RS17140 (WP_005862801.1, 123 aa)
- RpsM, Ribosomal protein S13 (COG0099): GQA70_RS16985 (WP_023851022.1, 122 aa)
- RpsN, Ribosomal protein S14 (COG0199): GQA70_RS17045 (WP_023851008.1, 101 aa)
- RpsO, Ribosomal protein S15P/S13E (COG0184): GQA70_RS03370 (WP_023849843.1, 89 aa)
- RpsP, Ribosomal protein S16 (COG0228): GQA70_RS17540 (WP_023851136.1, 123 aa)
- RpsQ, Ribosomal protein S17 (COG0186): GQA70_RS17065 (WP_023851004.1, 107 aa)
- RpsR, Ribosomal protein S18 (COG0238): GQA70_RS07955 (WP_023850238.1, 75 aa)
- RpsS, Ribosomal protein S19 (COG0185): GQA70_RS17105 (WP_023850995.1, 92 aa)
- RpsT, Ribosomal protein S20 (COG0268): GQA70_RS19735 (WP_023848822.1, 87 aa)
- RpsU, Ribosomal protein S21 (COG0828): GQA70_RS17445 (WP_082055842.1, 68 aa)
